TRNA-queuosine biosynthesis in Evtepia gabavorous

Class: tRNA modification. Proteins placed by automatic annotation (unreviewed entries).

Member: tRNA-guanosine(34) preQ1 transglycosylase (EC 2.4.2.29). Genes: tgt (DV520_01010, A0A3E2B6R9)
  7-aminomethyl-7-carbaguanine + guanosine(34) in tRNA = 7-aminomethyl-7-carbaguanosine(34) in tRNA + guanine [RHEA:24104]
Member: S-adenosylmethionine:tRNA ribosyltransferase-isomerase (EC 2.4.99.17). Genes: queA (DV520_00985, A0A3E2B765)
  7-aminomethyl-7-carbaguanosine(34) in tRNA + S-adenosyl-L-methionine = epoxyqueuosine(34) in tRNA + adenine + L-methionine + 2 H(+) [RHEA:32155]
